Organism: Lactuca sativa
Source: MapMan bin assignment (PLAZA 5.0)

Genes assigned to this bin (3):
- Lsat_1_v5_gn_6_83381
- Lsat_1_v5_gn_3_12840
- Lsat_1_v5_gn_9_121920

MapMan bin: Cellular respiration > oxidative phosphorylation > cytochrome c oxidase complex > core components > component COX5c
Identifier: 2.4.5.1.5
Parent bin: Cellular respiration > oxidative phosphorylation > cytochrome c oxidase complex > core components
